One subsystem of EMBL GEMs Cellulophaga baltica 18, a genome-scale metabolic model of Cellulophaga baltica 18: 3 reactions and 4 genes.
The model file names no subsystems; reactions are grouped by the subsystem or pathway that their identifiers have in BiGG, VMH, KEGG or MetaCyc, so a group may be only a fragment of its pathway.

1. Acetoin dehydrogenase, EC 1.1.1.303
   Nicotinamide adenine dinucleotide + R Acetoin → H+ + Nicotinamide adenine dinucleotide - reduced + Diacetyl  (cytosol)
   Genes: M666_RS14445

2. Acetoin dehydrogenase
   Nicotinamide adenine dinucleotide phosphate + R Acetoin → H+ + Nicotinamide adenine dinucleotide phosphate - reduced + Diacetyl  (cytosol)
   Genes: M666_RS14445

3. HCO3 equilibration reaction, EC 4.2.1.1
   CO2 + H2O ⇌ H+ + Bicarbonate  (cytosol)
   Genes: M666_RS03995 or M666_RS03990 or M666_RS04000 (can also be spontaneous)

Subsystem: Butanoate metabolism